One subsystem of SRR22360832_bin.23 (ParkinsonLab/Chicken_microbiome), a genome-scale metabolic model of Candidatus Scatosoma pullistercoris: 7 reactions and 3 genes.

- D-glucose-6-phosphate <=> D-fructose-6-phosphate in the cytosol. D-glucose-6-phosphate aldose-ketose-isomerase (EC 5.3.1.9), encoded by k141_138157_22_1155.
- L-Glutamine + D-fructose-6-phosphate <=> L-Glutamate + D-Glucosamine phosphate in the cytosol. L-glutamine:D-fructose-6-phosphate isomerase (deaminating) (EC 2.6.1.16, 5.3.1.19), encoded by k141_34095_7969_9804.
- L-Glutamine + 6-O-phosphonato-beta-D-fructofuranose <=> L-Glutamate + D-Glucosamine phosphate in the cytosol. L-glutamine:D-fructose-6-phosphate isomerase (deaminating) (EC 2.6.1.16, 5.3.1.19), encoded by k141_34095_7969_9804.
- D-Glucosamine1-phosphate <=> D-Glucosamine phosphate in the cytosol. D-Glucosamine 1-phosphate 1,6-phosphomutase (EC 5.4.2.10), encoded by k141_34095_6562_7926.
- beta-D-Glucose 6-phosphate <=> D-fructose-6-phosphate in the cytosol. beta-D-Glucose 6-phosphate ketol-isomerase (EC 5.3.1.9), encoded by k141_138157_22_1155.
- D-glucose-6-phosphate <=> beta-D-Glucose 6-phosphate in the cytosol. alpha-D-Glucose 6-phosphate ketol-isomerase (EC 5.3.1.9), encoded by k141_138157_22_1155.
- 6-O-phosphonato-alpha-D-glucopyranose <=> 6-O-phosphonato-beta-D-fructofuranose in the cytosol. alpha-D-Glucose 6-phosphate ketol-isomerase (EC 5.3.1.9), encoded by k141_138157_22_1155.

Subsystem: UDP-N-acetyl-D-glucosamine biosynthesis I